Organism: Sphingobacterium cellulitidis. Proteins placed by automatic annotation (unreviewed entries).

Member: glutathione gamma-glutamate hydrolase (EC 3.4.19.13); gamma-glutamyltransferase (EC 2.3.2.2). Genes: ggt (GCM10011516_23930, A0A8H9G2M0)
  an S-substituted glutathione + H2O = an S-substituted L-cysteinylglycine + L-glutamate [RHEA:59468]
  glutathione + H2O = L-cysteinylglycine + L-glutamate [RHEA:28807]
  an N-terminal (5-L-glutamyl)-[peptide] + an alpha-amino acid = 5-L-glutamyl amino acid + an N-terminal L-alpha-aminoacyl-[peptide] [RHEA:23904]

Pathway: glutathione metabolism (sulfur metabolism) in Sphingobacterium cellulitidis.
